A KEGG organism pathway
Organism: Aeribacillus composti (Prokaryotes > Bacteria > Bacilli > Aeribacillus)
Genes are placed on KEGG's reference pathway by orthology. The organism may not use every step.

[Genes]
- RI196_02725: MraY family glycosyltransferase [K02851; EC 2.7.8.33, 2.7.8.35]
- RI196_01520: glycosyltransferase family 4 protein [K20999]
- cysE (RI196_00650): serine O-acetyltransferase [K00640; EC 2.3.1.30]

Name of this pathway: Exopolysaccharide biosynthesis - Aeribacillus composti
KEGG pathway acop00543
Class: Metabolism > Glycan biosynthesis and metabolism
